Target: Map3k7
Organism: Mus musculus (translated from human by orthology)
Identifier: Q923A8

Regulation collected from pathway and interaction resources:
- Phosphorylation at Thr184 by Map3k7 [HPRD, KEA, PhosphoSite, SIGNOR, phosphoELM; PMID 10838074, 20538596]; Nr2c2 [KEA; PMID 10838074]
- Phosphorylation at Thr187 by Map3k7 [HPRD, KEA, PhosphoSite, REACH, RLIMS-P, SIGNOR, phosphoELM; PMID 10838074, 15590691, 16845370, 18299321, 19675569, 20538596, 21512573, 22307082, 25050617, 26648529, 28106845]; Ppp6c [SIGNOR; PMID 17079228]; Ppp2ca [SIGNOR; PMID 17079228]; Nr2c2 [KEA; PMID 10838074]